Thiamine diphosphate biosynthesis in Senegalia massiliensis

Class: Cofactor biosynthesis. Proteins placed by automatic annotation (unreviewed entries).

Sub-pathway: 4-methyl-5-(2-phosphoethyl)-thiazole from 5-(2-hydroxyethyl)-4-methylthiazole
Step 1 of 1: hydroxyethylthiazole kinase (EC 2.7.1.50). Genes: thiM (D3Z33_09825, A0A845QZG7)
  5-(2-hydroxyethyl)-4-methylthiazole + ATP = 4-methyl-5-(2-phosphooxyethyl)-thiazole + ADP + H(+) [RHEA:24212]

Sub-pathway: thiamine phosphate from 4-amino-2-methyl-5-diphosphomethylpyrimidine and 4-methyl-5-(2-phosphoethyl)-thiazole
Step 1 of 1: thiamine phosphate synthase (EC 2.5.1.3). Genes: thiE (D3Z33_09820, A0A845R0X8)
  2-(2-carboxy-4-methylthiazol-5-yl)ethyl phosphate + 4-amino-2-methyl-5-(diphosphooxymethyl)pyrimidine + 2 H(+) = thiamine phosphate + CO2 + diphosphate [RHEA:47848]
  2-[(2R,5Z)-2-carboxy-4-methylthiazol-5(2H)-ylidene]ethyl phosphate + 4-amino-2-methyl-5-(diphosphooxymethyl)pyrimidine + 2 H(+) = thiamine phosphate + CO2 + diphosphate [RHEA:47844]
  4-methyl-5-(2-phosphooxyethyl)-thiazole + 4-amino-2-methyl-5-(diphosphooxymethyl)pyrimidine + H(+) = thiamine phosphate + diphosphate [RHEA:22328]

Not placed at a step:
Member: tRNA uracil 4-sulfurtransferase (EC 2.8.1.4). Genes: thiI (D3Z33_08015, A0A845QZ72)
  [ThiI sulfur-carrier protein]-S-sulfanyl-L-cysteine + a uridine in tRNA + 2 reduced [2Fe-2S]-[ferredoxin] + ATP + H(+) = [ThiI sulfur-carrier protein]-L-cysteine + a 4-thiouridine in tRNA + 2 oxidized [2Fe-2S]-[ferredoxin] + AMP + diphosphate [RHEA:24176]
  [ThiS sulfur-carrier protein]-C-terminal Gly-Gly-AMP + S-sulfanyl-L-cysteinyl-[cysteine desulfurase] + AH2 = [ThiS sulfur-carrier protein]-C-terminal-Gly-aminoethanethioate + L-cysteinyl-[cysteine desulfurase] + A + AMP + 2 H(+) [RHEA:43340]
Member: aminopyrimidine aminohydrolase (EC 3.5.99.2). Genes: tenA (D3Z33_09830, A0A845QYB1)
  4-amino-5-aminomethyl-2-methylpyrimidine + H2O = 4-amino-5-hydroxymethyl-2-methylpyrimidine + NH4(+) [RHEA:31799]
  thiamine + H2O = 5-(2-hydroxyethyl)-4-methylthiazole + 4-amino-5-hydroxymethyl-2-methylpyrimidine + H(+) [RHEA:17509]
